L-phenylalanine biosynthesis in Crocosphaera subtropica ATCC 51142

Class: Amino-acid biosynthesis. Proteins placed by automatic annotation (unreviewed entries).

Sub-pathway: phenylpyruvate from prephenate
Step 1 of 1: prephenate dehydratase (EC 4.2.1.51). Genes: pheA (cce_4666, B1WW86)
  prephenate + H(+) = 3-phenylpyruvate + CO2 + H2O [RHEA:21648]
